Lipoprotein biosynthesis (signal peptide cleavage) in Loigolactobacillus bifermentans DSM 20003

Class: Protein modification. Proteins placed by automatic annotation (unreviewed entries).

Other members. Genes: lspA (FC07_GL000867, A0A0R1GJS7)
